EMBL GEMs Pontibacter akesuensis AKS 1T: Glutamate metabolism
Organism: Pontibacter akesuensis AKS 1T
5 reactions and 5 genes.
The model file names no subsystems; reactions are grouped by the subsystem or pathway that their identifiers have in BiGG, VMH, KEGG or MetaCyc, so a group may be only a fragment of its pathway.

reaction | equation | compartment | EC | gene rule | PMID
Glutamine synthetase | ATP + L-Glutamate + Ammonium → ADP + L-Glutamine + H+ + Phosphate | cytosol | 6.3.1.2 | WP_068839685.1 | -
Glutaminase | L-Glutamine + H2O → L-Glutamate + Ammonium | cytosol | 6.3.5.5 | WP_068839944.1 | -
Glutamate Decarboxylase | L-Glutamate + H+ → 4-Aminobutanoate + CO2 | cytosol | 4.1.1.15 | WP_068838691.1 | -
Glutamate dehydrogenase  NAD | L-Glutamate + H2O + Nicotinamide adenine dinucleotide → 2-Oxoglutarate + H+ + Nicotinamide adenine dinucleotide - reduced + Ammonium | cytosol | 1.4.1.4 | WP_068839451.1 or WP_068840025.1 | -
Glutamate dehydrogenase (NADP) | L-Glutamate + H2O + Nicotinamide adenine dinucleotide phosphate ⇌ 2-Oxoglutarate + H+ + Nicotinamide adenine dinucleotide phosphate - reduced + Ammonium | cytosol | 1.4.1.4 | WP_068840025.1 | -

Genes: WP_068839685.1, WP_068838691.1, WP_068839451.1, WP_068840025.1, WP_068839944.1